Lagging strand synthesis

Organism: Olea europaea
Source: Plant Reactome R-OEU-9675885

Inferred computationally, by protein orthology, from the curated rice pathway; names of forms and residue numbers follow that pathway's proteins.

Part of: DNA strand Elongation

Steps in order:

(1) Formation of Okazaki fragments
Processive complex -> Processive complex:Okazaki fragment
Compartment: nucleoplasm
Enzyme or catalyst: DNA polymerase delta tetramer, DNA-directed DNA polymerase activity (EC 2.7.7.7)
Where:
  Processive complex = complex of DNA polymerase delta tetramer, RNA primer:DNA primer:origin duplex:PCNA homotrimer
  DNA polymerase delta tetramer = complex of OE9A074007, OE9A016672, OE9A111506, Homologues of POLD4
  Homologues of POLD4 = any of OE9A030402, OE9A008283
  RNA primer:DNA primer:origin duplex:PCNA homotrimer = complex of RNA primer:origin duplex:DNA primer, PCNA homotrimer
  RNA primer:origin duplex:DNA primer = complex of DNA primer, RNA primer:origin duplex:DNA polymerase alpha:primase complex
  RNA primer:origin duplex:DNA polymerase alpha:primase complex = complex of RNA primer, origin of replication, DNA polymerase alpha:primase
  DNA polymerase alpha:primase = complex of Homologues of POLA1, OE9A085895, OE9A082939, Ghost homologue of POLA4
  Homologues of POLA1 = any of OE9A032912, OE9A117569
  PCNA homotrimer = complex of 3 OE9A064184
  Processive complex:Okazaki fragment = complex of Processive complex, Okazaki fragment
Follows, from another pathway: Formation of Processive complex (in Leading strand synthesis)
Leads to: step 2

(2) Formation of Flap intermediate
Processive complex:Okazaki fragment -> Processive complex:Okazaki fragment:Flap
Compartment: nucleoplasm
Where:
  Processive complex:Okazaki fragment:Flap = complex of Processive complex:Okazaki fragment, Flap
Leads to: step 3

(3) Binding of RPA to the Flap
RPA-C + Processive complex:Okazaki fragment:Flap -> Processive complex:Okazaki fragment:Flap:RPA heterotrimer
Compartment: nucleoplasm
Where:
  RPA-C = complex of OE9A058100, Ghost homologue of RPA1C, Ghost homologue of RPA2C
  Processive complex:Okazaki fragment:Flap:RPA heterotrimer = complex of Processive complex:Okazaki fragment:Flap, RPA-C

Participating genes (11): OE9A008283, OE9A016672, OE9A030402, OE9A032912, OE9A058100, OE9A064184, OE9A074007, OE9A082939, OE9A085895, OE9A111506, OE9A117569